Lipopolysaccharide biosynthesis - Sphaerospermopsis torques-reginae
KEGG pathway stoq00540
Organism: Sphaerospermopsis torques-reginae (Prokaryotes > Bacteria > Cyanobacteriota > Sphaerospermopsis)
The steps and any description are KEGG's general ones. This genome's genes are matched to them by orthology.
Only part of this genome's gene assignments is listed here.
Class: Metabolism > Glycan biosynthesis and metabolism

Reactions:
  UDP-N-acetyl-alpha-D-glucosamine => UDP-3-O-(3-hydroxytetradecanoyl)-N-acetylglucosamine. (3R)-3-Hydroxytetradecanoyl-[acyl-carrier protein] + UDP-N-acetyl-alpha-D-glucosamine <=> Acyl-carrier protein + UDP-3-O-(3-hydroxytetradecanoyl)-N-acetylglucosamine (R04567, EC 2.3.1.129). Catalysed by UDP-N-acetylglucosamine acyltransferase: lpxA (K2F26_07485).
  UDP-3-O-(3-hydroxytetradecanoyl)-N-acetylglucosamine => UDP-3-O-(3-hydroxytetradecanoyl)-D-glucosamine. UDP-3-O-(3-hydroxytetradecanoyl)-N-acetylglucosamine + H2O <=> UDP-3-O-(3-hydroxytetradecanoyl)-D-glucosamine + Acetate (R04587, EC 3.5.1.108). Catalysed by UDP-3-O-[3-hydroxymyristoyl] N-acetylglucosamine deacetylase: lpxC (K2F26_07475).
  UDP-3-O-(3-hydroxytetradecanoyl)-D-glucosamine => UDP-2,3-bis(3-hydroxytetradecanoyl)glucosamine. UDP-3-O-(3-hydroxytetradecanoyl)-D-glucosamine + (3R)-3-Hydroxytetradecanoyl-[acyl-carrier protein] <=> UDP-2,3-bis(3-hydroxytetradecanoyl)glucosamine + Acyl-carrier protein (R04550, EC 2.3.1.191). Catalysed by UDP-3-O-[3-hydroxymyristoyl] glucosamine N-acyltransferase: lpxD (K2F26_23075).
  UDP-2,3-bis(3-hydroxytetradecanoyl)glucosamine + Lipid X => Lipid A disaccharide. UDP-2,3-bis(3-hydroxytetradecanoyl)glucosamine + Lipid X <=> UDP + Lipid A disaccharide (R04606, EC 2.4.1.182). Catalysed by lipid-A-disaccharide synthase: lpxB (K2F26_07490).
